Polyketide sugar unit biosynthesis - Kitasatospora hibisci
KEGG pathway knb00523
Organism: Kitasatospora hibisci (Prokaryotes > Bacteria > Actinomycetota > Kitasatospora)
Genes are placed on KEGG's reference pathway by orthology. The organism may not use every step.
Only part of this genome's gene assignments is listed here.
Class: Metabolism > Metabolism of terpenoids and polyketides

Reactions
- dTDP-glucose => dTDP-4-oxo-6-deoxy-D-glucose. dTDP-glucose <=> dTDP-4-oxo-6-deoxy-D-glucose + H2O (R06513, EC 4.2.1.46). Catalysed by dTDP-glucose 4,6-dehydratase: rfbB (ACF9IK_24060), rfbB (ACF9IK_31765).
- dTDP-4-oxo-6-deoxy-D-glucose <=> dTDP-4-oxo-6-deoxy-D-allose (R06437, EC 5.1.3.27). Catalysed by dTDP-4-dehydro-6-deoxy-D-glucose 3-epimerase: ACF9IK_31660.
- dTDP-6-deoxy-beta-L-talose <=> dTDP-L-rhamnose (R10279, EC 5.1.3.25). Catalysed by dTDP-L-rhamnose 4-epimerase: ACF9IK_32930.
